Organism: Vreelandella zhuhanensis. Proteins placed by automatic annotation (unreviewed entries).

Member: glycine hydroxymethyltransferase (EC 2.1.2.1). Genes: glyA (GPM19_05295, A0A7X3GZ91), glyA (GPM19_13035, A0A7X3H232)
  (6R)-5,10-methylene-5,6,7,8-tetrahydrofolate + glycine + H2O = (6S)-5,6,7,8-tetrahydrofolate + L-serine [RHEA:15481]
Member: methylenetetrahydrofolate reductase (NADH) (EC 1.5.1.54); methylenetetrahydrofolate reductase [NAD(P)H] (EC 1.5.1.20). Genes: GPM19_02115 (A0A7X3GY19), metF (GPM19_14820, A0A7X3H2Q7)
  (6S)-5-methyl-5,6,7,8-tetrahydrofolate + NAD(+) = (6R)-5,10-methylene-5,6,7,8-tetrahydrofolate + NADH + H(+) [RHEA:19821]
Member: methenyltetrahydrofolate cyclohydrolase (EC 3.5.4.9); methylenetetrahydrofolate dehydrogenase (NADP(+)) (EC 1.5.1.5). Genes: folD (GPM19_02105, A0A7X3GYQ2), folD (GPM19_09485, A0A7X3KRV9)
  (6R)-5,10-methenyltetrahydrofolate + H2O = (6R)-10-formyltetrahydrofolate + H(+) [RHEA:23700]
  (6R)-5,10-methylene-5,6,7,8-tetrahydrofolate + NADP(+) = (6R)-5,10-methenyltetrahydrofolate + NADPH [RHEA:22812]

Pathway: tetrahydrofolate interconversion (one-carbon metabolism) in Vreelandella zhuhanensis.
